MapMan bin: Protein biosynthesis > mRNA quality control > NGD No-Go Decay > DOM34-HBS1 aberrant mRNA detection complex > component DOM34/LML1
Species: Tripterygium wilfordii
Database: MapMan bin assignment (PLAZA 5.0)
Identifier: 17.3.3.1.1
Parent bin: Protein biosynthesis > mRNA quality control > NGD No-Go Decay > DOM34-HBS1 aberrant mRNA detection complex

Genes assigned to this bin (1):
- TWI14G0774
